One subsystem of EMBL GEMs Chromobacterium violaceum ATCC 12472, a genome-scale metabolic model of Chromobacterium violaceum ATCC 12472: 68 reactions and 69 genes.
The model file names no subsystems; reactions are grouped by the subsystem or pathway that their identifiers have in BiGG, VMH, KEGG or MetaCyc, so a group may be only a fragment of its pathway.

- D-Ribulose 5-phosphate ⇌ D-Arabinose 5-phosphate in the cytosol. Arabinose-5-phosphate isomerase (EC 5.3.1.13), encoded by CV_RS16405 [WP_043596538_1].
- 1,4-alpha-D-glucan → Maltohexaose in the cytosol. Alpha-amylase, encoded by WP_043598087.1.
- H2O + Maltohexaose → D-Glucose + Maltopentaose in the cytosol. Maltodextrin glucosidase (maltohexaose) (EC 3.2.1.20), no gene assigned.
- Maltopentaose + Phosphate ⇌ D-Glucose 1-phosphate + Maltotetraose in the cytosol. Maltodextrin phosphorylase (maltopentaose) (EC 2.4.1.1), no gene assigned.
- D-Glucose 1-phosphate ⇌ D-Glucose 6-phosphate in the cytosol. Phosphoglucomutase (EC 5.4.2.5), encoded by CV_RS14310 [WP_011136471_1].
- H2O + Maltotetraose → D-Glucose + Maltotriose in the cytosol. Maltodextrin glucosidase (maltotetraose), no gene assigned.
- H2O + Maltotriose → D-Glucose + Maltose in the cytosol. Maltodextrin glucosidase (maltotriose) (EC 3.2.1.20), no gene assigned.
- Arbutin 6-phosphate + H2O → D-Glucose 6-phosphate + Hydroquinone in the cytosol. Arbutin 6-phosphate glucohydrolase (EC 3.2.1.86), encoded by CV_RS06160 [WP_011134826_1].
- N-acetylmuramate 6-phosphate + H2O → N-Acetyl-D-glucosamine 6-phosphate + D-Lactate in the cytosol. N-acetylmuramate 6-phosphate hydrolase (EC 4.2.1.126), no gene assigned.
- N-Acetylneuraminate → N-Acetyl-D-mannosamine + Pyruvate in the cytosol. N-Acetylneuraminate lyase (EC 4.1.3.3), no gene assigned.
- Methylisocitrate ⇌ Pyruvate + Succinate in the cytosol. Methylisocitrate lyase (EC 4.1.3.30), encoded by prpB [WP_011135605_1] or CV_RS07395 [WP_043595771_1].
- Methanol + NAD+ ⇌ Formaldehyde + H+ + NADH in the cytosol. Alcohol dehydrogenase (methanol) (EC 1.1.1.244), encoded by CV_RS17560 [WP_011137096_1].
- D-Glyceraldehyde + H+ + NADH ⇌ Glycerol + NAD+ in the cytosol. Alcohol dehydrogenase (glycerol) (EC 1.1.1.72), encoded by CV_RS03605 [WP_011134295_1].
- ATP + Glycerol → ADP + Glycerol 3-phosphate + H+ in the cytosol. Glycerol kinase (EC 2.7.1.30), encoded by glpK [WP_011133806_1].
- Glycerol 3-phosphate + NADP+ ⇌ Dihydroxyacetone phosphate + H+ + NADPH in the cytosol. Glycerol-3-phosphate dehydrogenase (NADP) (EC 1.1.1.94), encoded by CV_RS05550 [WP_011134684_1].
- Dihydroxyacetone phosphate + H2O → Dihydroxyacetone + Phosphate in the cytosol. Alkaline phosphatase (EC 3.1.3.2), encoded by WP_011135066.1.
- H2O + NAD+ + Phenylacetaldehyde ⇌ 2 H+ + NADH + Phenylacetic acid in the cytosol. Aldehyde dehydrogenase (phenylacetaldehyde, NAD) (EC 1.2.1.5), no gene assigned.
- ATP + CoA + Phenylacetic acid → AMP + Phenylacetyl-CoA + Diphosphate in the cytosol. Phenylacetate-CoA ligase (EC 6.2.1.30), encoded by CV_RS21435 [WP_011137865_1] or CV_RS03955 [WP_043595459_1] or CV_RS17810 [WP_043596636_1].
- H2O + NADP+ + Propanal → 2 H+ + NADPH + Propionate (n-C3:0) in the cytosol. Aldehyde dehydrogenase (propanal, NADP), encoded by adh [WP_011133948_1].
- ATP + CoA + Propionate (n-C3:0) → ADP + Phosphate + Propanoyl-CoA in the cytosol. Acetate-CoA ligase (ADP-forming) (EC 6.2.1.13), encoded by CV_RS08610 [WP_011135310_1] or acs [WP_011136829_1].
- H2O + Oxaloacetate + Propanoyl-CoA → 2-Methylcitrate + CoA + H+ in the cytosol. 2-methylcitrate synthase (EC 2.3.3.5), encoded by prpC [WP_011135604_1].
- 2-Methylcitrate → Cis-2-Methylaconitate + H2O in the cytosol. 2-methylcitrate dehydratase (EC 4.2.1.79), no gene assigned.
- Cis-2-Methylaconitate + H2O ⇌ Methylisocitrate in the cytosol. 2-methylisocitrate dehydratase (EC 4.2.1.99), encoded by acnA [WP_011134676_1] or acnD [WP_011135602_1] or acnB [WP_011136017_1].
- Phosphate + Propanoyl-CoA → CoA + Propanoyl phosphate in the cytosol. Phosphate acetyltransferase (EC 2.3.1.8), encoded by pta [WP_011135082_1].
- ADP + Propanoyl phosphate ⇌ ATP + Propionate (n-C3:0) in the cytosol. Propionate kinase (EC 2.7.2.15), encoded by CV_RS07460 [WP_011135083_1] or CV_RS18530 [WP_011137292_1].
- D Arabinose ⇌ D-Ribulose in the cytosol. L-fucose isomerase (EC 5.3.1.3), encoded by WP_011137208.1.
- L-Arginine + H2O → L-Citrulline + Ammonium in the cytosol. Arginine deiminase (EC 3.5.3.6), encoded by CV_RS18715 [WP_011137329_1].
- H2O + 6pgg c → D-Glucose 6-phosphate + D-Glucose in the cytosol. 6-phospho-beta-glucosidase, encoded by CV_RS06160 [WP_011134826_1].
- Butanal + H2O + Ferredoxin (oxidized form 4:2) ⇌ Butyrate (n-C4:0) + 3 H+ + Ferredoxin (reduced form 4:2) in the cytosol. Butyraldehyde:ferredoxin oxidoreductase, no gene assigned.
- (S)-3-Methyl-2-oxopentanoate + CoA + Ferredoxin (oxidized form 4:2) ⇌ CO2 + H+ + 2-Methylbutanoyl-CoA + Ferredoxin (reduced form 4:2) in the cytosol. 3-methyl-2-oxopentanoate dehydrogenase (ferredoxin), no gene assigned.
- H2O + Cyclic diguanosine monophosphate → H+ + 5-Phosphoguanylyl(3->5)guanosine in the cytosol. 3,5-cyclic-nucleotide phosphodiesterase, encoded by CV_RS01720 [WP_011133914_1] or CV_RS01765 [WP_011133923_1] or CV_RS05090 [WP_011134588_1] or CV_RS12205 [WP_011136044_1] or CV_RS15780 [WP_011136750_1] or CV_RS15790 [WP_011136752_1] or WP_011136998.1 or ntrC [WP_011137139_1] or CV_RS06720 [WP_043595699_1] or CV_RS02665 [WP_045051821_1] or CV_RS22175 [WP_052278812_1].
- 2,4-Dihydroxyhept-2-enedioate → Pyruvate + Succinic semialdehyde in the cytosol. 2,4-dihydroxyhept-2-ene-1,7-dioic acid aldolase (EC 4.1.2.52), no gene assigned.
- ATP + Deoxyribose → 2-Deoxy-D-ribose 5-phosphate + ADP + H+ in the cytosol. Deoxyribokinase (EC 2.7.1.15), encoded by rbsK [WP_011136567_1].
- 2-Deoxy-D-ribose 5-phosphate → Acetaldehyde + Glyceraldehyde 3-phosphate in the cytosol. Deoxyribose-phosphate aldolase (EC 4.1.2.4), encoded by deoC [WP_011137248_1].
- Acetaldehyde + H2O + NAD+ → Acetate + 2 H+ + NADH in the cytosol. Aldehyde dehydrogenase (acetaldehyde, NAD) (EC 1.2.1.5), encoded by adh [WP_011133948_1] or CV_RS05975 [WP_011134777_1].
- Acetaldehyde + H2O + NADP+ → Acetate + 2 H+ + NADPH in the cytosol. Aldehyde dehydrogenase (acetaldehyde, NADP) (EC 1.2.1.5), encoded by adh [WP_011133948_1].
- 2-Deoxy-D-ribose 1-phosphate ⇌ 2-Deoxy-D-ribose 5-phosphate in the cytosol. Phosphopentomutase 2 (deoxyribose) (EC 5.4.2.7), encoded by CV_RS18305 [WP_011137246_1].
- D-tartrate → H2O + Oxaloacetate in the cytosol. D(-)-tartrate dehydratase (EC 4.2.1.81), encoded by CV_RS24450 [WP_043596596_1].
- Formyl-CoA + Oxalate ⇌ Formate + Oxalyl-CoA in the cytosol. Formyl-CoA Transferase (EC 2.8.3.16), encoded by CV_RS19385 [WP_011137464_1].
- ATP + D-Fructose 1-phosphate → ADP + D-Fructose 1,6-bisphosphate + H+ in the cytosol. Fructose-1-phosphate kinase (EC 2.7.1.56), encoded by pfkB [WP_011136600_1].
- Glycerol 2-phosphate + H2O → Glycerol + Phosphate in the cytosol. Glycerol-2-phosphate phosphatase (EC 3.1.3.19), encoded by CV_RS18030 [WP_011137191_1].
- ATP + D-Gluconate → 6-Phospho-D-gluconate + ADP + H+ in the cytosol. Gluconokinase (EC 2.7.1.12), encoded by CV_RS14480 [WP_043596380_1].
- ATP + D-Fructose → ADP + D-Fructose 6-phosphate + H+ in the cytosol. Hexokinase (D-fructose:ATP) (EC 2.7.1.4), encoded by CV_RS06955 [WP_011134976_1].
- D-Mannose 6-phosphate ⇌ D-Fructose 6-phosphate in the cytosol. Mannose-6-phosphate isomerase (EC 5.3.1.8), encoded by manA [WP_011135859_1].
- H+ + Hydroxypyruvate + NADH → (R)-Glycerate + NAD+ in the cytosol. Hydroxypyruvate reductase (NADH) (EC 1.1.1.81), encoded by CV_RS08455 [WP_011135276_1] or CV_RS18750 [WP_011137336_1].
- 2-Hydroxy-3-oxopropanoate + H+ + NADH ⇌ (R)-Glycerate + NAD+ in the cytosol. Tartronate semialdehyde reductase (EC 1.1.1.60), encoded by CV_RS19155 [WP_011137417_1].
- H+ + Hydroxypyruvate + NADPH → (R)-Glycerate + NADP+ in the cytosol. Hydroxypyruvate reductase (NADPH) (EC 1.1.1.81), encoded by CV_RS08455 [WP_011135276_1].
- Myo-Inositol + NADP+ ⇌ H+ + NADPH + 2-Inosose in the cytosol. Ketoinositol reductase, no gene assigned.
- H2O + L-Lactaldehyde + NAD+ → 2 H+ + L-Lactate + NADH in the cytosol. Lactaldehyde dehydrogenase (EC 1.2.1.22), encoded by adh [WP_011133948_1] or adhE [WP_011134692_1].
- 2-Oxobutanoate + CoA → Formate + Propanoyl-CoA in the cytosol. 2-Oxobutanoate formate lyase (EC 2.3.1.54), encoded by pflB [WP_011134964_1] or (pflB [WP_011134964_1] and pflA [WP_011134965_1]).
- 2-Phosphoglycolate + H2O → Glycolate + Phosphate in the cytosol. Phosphoglycolate phosphatase (EC 3.1.3.18), encoded by CV_RS10670 [WP_011135728_1] or CV_RS15185 [WP_011136639_1] or CV_RS20285 [WP_011137645_1] or CV_RS22440 [WP_052278886_1].
- D-Mannose 1-phosphate ⇌ D-Mannose 6-phosphate in the cytosol. Phosphomannomutase (EC 5.4.2.8), encoded by CV_RS10630 [WP_011135720_1].
- H2O + D-Mannose 6-phosphate → D-Mannose + Phosphate in the cytosol. Mannose 6-phosphate phosphatase, encoded by WP_011136791.1.
- ATP + D-Mannose → ADP + H+ + D-Mannose 6-phosphate in the cytosol. Hexokinase (D-mannose:ATP) (EC 2.7.1.7), no gene assigned.
- Alpha-D-Ribose 1-phosphate ⇌ Alpha-D-Ribose 5-phosphate in the cytosol. Phosphopentomutase (EC 5.4.2, 5.4.2.2, 5.4.2.7), encoded by CV_RS18305 [WP_011137246_1].
- ATP + D-Ribose → ADP + H+ + Alpha-D-Ribose 5-phosphate in the cytosol. Ribokinase (EC 2.7.1.15), encoded by rbsK [WP_011136567_1].
- 2-Oxoglutarate + O2 + Taurine → Aminoacetaldehyde + CO2 + H+ + Sulfite + Succinate in the cytosol. Taurine dioxygenase (EC 1.14.11.17), encoded by CV_RS03940 [WP_011134359_1] or tauD [WP_011136402_1].
- H2O + Alpha,alpha'-Trehalose 6-phosphate → D-Glucose 6-phosphate + D-Glucose in the cytosol. Trehalose-6-phosphate hydrolase (EC 3.2.1.93), encoded by treC [WP_011136846_1].
- H2O + UDP-N-acetyl-D-galactosamine → N-Acetyl-D-galactosamine 1-phosphate + 2 H+ + UMP in the periplasm. UDP-N-acetyl-D-galactosamine pyrophosphohydrolase (periplasm) (EC 3.6.1.45), encoded by ushA [WP_011135295_1].
- H2O + UDP-N-acetyl-D-glucosamine → N-Acetyl-D-glucosamine 1-phosphate + 2 H+ + UMP in the periplasm. UDP-N-acetyl-D-glucosamine pyrophosphohydrolase (periplasm) (EC 3.6.1.45), encoded by ushA [WP_011135295_1].
- UDPglucose ⇌ UDPgalactose in the cytosol. UDPglucose 4-epimerase (EC 5.1.3.2), encoded by CV_RS19950 [WP_043596812_1] or CV_RS19220 [WP_052278872_1].
- H2O + UDPgalactose → Alpha-D-Galactose 1-phosphate + 2 H+ + UMP in the periplasm. UDPgalactose pyrophosphohydrolase (EC 3.6.1.45), encoded by ushA [WP_011135295_1].
- H2O + UDPglucose → D-Glucose 1-phosphate + 2 H+ + UMP in the periplasm. UDPglucose pyrophosphohydrolase (EC 3.6.1.9), encoded by ushA [WP_011135295_1].
- H2O + UDP-D-glucuronate → D-Glucuronate 1-phosphate + 2 H+ + UMP in the periplasm. UDP-D-glucuronate pyrophosphohydrolase (periplasm), encoded by ushA [WP_011135295_1].
- Gamma-glutamyl-gamma-butyraldehyde + H2O + NADP+ ⇌ Gamma-glutamyl-gamma aminobutyric acid + 2 H+ + NADPH in the cytosol. Gamma-glutamyl-gamma aminobutyric acid dehydrogenase (EC 1.2.1.-), encoded by CV_RS05975 [WP_011134777_1].
- Gamma-glutamyl-gamma aminobutyric acid + H2O → 4-Aminobutanoate + L-Glutamate in the cytosol. Gamma-glutamyl-gamma-aminobutyric acid hydrolase (EC 3.5.1.94), encoded by CV_RS09875 [WP_011135571_1].
- ATP + L-Glutamate + Putrescine → ADP + Gamma-glutamyl-putrescine + H+ + Phosphate in the cytosol. Gamma glutamyl putrescine synthase (EC 6.3.1.11), encoded by CV_RS09880 [WP_011135572_1].
- Gamma-glutamyl-putrescine + H2O + O2 → Gamma-glutamyl-gamma-butyraldehyde + Hydrogen peroxide + Ammonium in the cytosol. Gamma glutamyl putrescine oxidase, encoded by CV_RS06515 [WP_011134888_1].

Subsystem: Alternate Carbon Metabolism